# A6JS60
Organism: Rattus norvegicus (translated from human by orthology)
Evidence: text mining, prediction, high-throughput screens or automatic expansion of pathway diagrams; not curated as such by hand
Identifier: A6JS60

Text-mined or predicted regulation:
- Transcription factors without a cited paper, each regulates transcription of A6JS60: A0A8I5ZMQ8, A6KC47, Egr1, Fos, Foxa1, Gata2, Gata3, Hnf4a, Prdm14, Spi1 [PAZAR, DoRothEA confidence D]; A0A8I5ZMT2, A6HC66, A6ILF7, A6JL80, A6K0R2, Adnp, Arid2, Atf2, Atf7, B0BMU5, Cebpb, Fosl1, Fosl2, Foxk2, Foxp2, Hbp1, Irf1, Jun, Jund, Klf6, Kmt2a, Maff, Maz, Nfe2l2, Nr1h2, Setdb1, Sox10, Sox6, Tbp, Tead4, Thap1, Tp53 [ReMap, DoRothEA confidence D]; E2f4, Mitf [PAZAR, ReMap, DoRothEA confidence B]; Smad3 [ARACNe-GTEx, ReMap, DoRothEA confidence C]; Tal1 [ARACNe-GTEx, PAZAR, DoRothEA confidence D]; Tfap2c [JASPAR, PAZAR, DoRothEA confidence C]